One subsystem of AGORA2 Turicibacter sanguinis ERR2230131, a genome-scale metabolic model of Turicibacter sanguinis ERR2230131, version 2.01: 6 reactions and 9 genes.

1. aspartate-semialdehyde dehydrogenase, EC 1.2.1.11
   L-Aspartate 4-semialdehyde + Nicotinamide adenine dinucleotide phosphate + hydrogenphosphate <=> 4-Phospho-L-aspartate + proton + Nicotinamide adenine dinucleotide phosphate - reduced  (cytosol)
   Genes: ERR2230131.contigs.RAST.CDS.2177 or ERR2230131.contigs.RAST.CDS.2025

2. aspartate kinase, EC 2.7.2.4
   L-aspartate + ATP <=> 4-Phospho-L-aspartate + ADP  (cytosol)
   Genes: ERR2230131.contigs.RAST.CDS.2178 or ERR2230131.contigs.RAST.CDS.2026

3. Phosphoserine Phosphatase (L-Serine), EC 3.1.3.3
   Water + O-Phospho-L-serine => hydrogenphosphate + L-serine  (cytosol)
   Genes: ERR2230131.contigs.RAST.CDS.413

4. Glycine Hydroxymethyltransferase, Reversible, EC 2.1.2.1
   L-serine + 5,6,7,8-Tetrahydrofolate <=> Glycine + Water + 5,10-Methylenetetrahydrofolate  (cytosol)
   Genes: ERR2230131.contigs.RAST.CDS.1429

5. Threonine Aldolase, EC 4.1.2.5
   L-threonine <=> Acetaldehyde + Glycine  (cytosol)
   Genes: ERR2230131.contigs.RAST.CDS.1238 or ERR2230131.contigs.RAST.CDS.219

6. L-Threonine Deaminase, EC 4.3.1.19
   L-threonine => 2-Oxobutanoate + Ammonium  (cytosol)
   Genes: ERR2230131.contigs.RAST.CDS.1387

Subsystem: Glycine, serine, alanine, and threonine metabolism